Protein homeostasis > ubiquitin-proteasome system > ubiquitin-fold protein deconjugation > ubiquitin deconjugation > OTU deubiquitinase activities > deubiquitinase (OTU6-12)
Vaccinium macrocarpon, MapMan bin assignment (PLAZA 5.0)

Identifier: 19.2.3.1.2.5
Parent bin: Protein homeostasis > ubiquitin-proteasome system > ubiquitin-fold protein deconjugation > ubiquitin deconjugation > OTU deubiquitinase activities

Genes assigned to this bin (9):
- vmacro07285
- vmacro07128
- vmacro14527
- vmacro18404
- vmacro09168
- vmacro19084
- vmacro03222
- vmacro22931
- vmacro21289
